# Protein export - Cellulophaga baltica NN016038
KEGG pathway cbal03060
Organism: Cellulophaga baltica NN016038 (Prokaryotes > Bacteria > Bacteroidota > Cellulophaga)
Genes are placed on KEGG's reference pathway by orthology. The organism may not use every step.
Class: Genetic Information Processing > Folding, sorting and degradation

Genes
M667_00940: preprotein translocase subunit SecY [K03076]
M667_09230: preprotein translocase subunit SecE [K03073]
M667_02335: preprotein translocase subunit SecG [K03075]
M667_00425: preprotein translocase subunit SecD [K12257]
M667_19185: preprotein translocase [K03210]
M667_10405: membrane protein [K03217]
secA (M667_10530): preprotein translocase subunit SecA [K03070; EC 7.4.2.8]
M667_00825: signal recognition particle [K03106; EC 3.6.5.4]
M667_09505: cell division protein FtsY [K03110]
M667_08805: Sec-independent protein secretion pathway component [K03116]
M667_05620: preprotein translocase subunit TatA [K03116]
M667_10575: preprotein translocase subunit TatC [K03118]
M667_11065: signal peptidase I [K03100; EC 3.4.21.89]
M667_13740: lipoprotein signal peptidase [K03101; EC 3.4.23.36]
M667_03800: lipoprotein signal peptidase [K03101; EC 3.4.23.36]
